AGORA2 Bacteroides cellulosilyticus ERR2221326: NAD metabolism
Organism: Bacteroides cellulosilyticus ERR2221326
15 reactions and 12 genes.

reaction | equation | compartment | EC | gene rule | PMID
L-aspartate oxidase | L-aspartate + Water + O2 → Hydrogen peroxide + Ammonium + Oxaloacetate | cytosol | 1.4.3.16 | ERR2221326.contigs.RAST.CDS.1680 | -
L-aspartate oxidase | L-aspartate + Fumarate → proton + Iminoaspartate + Succinate | cytosol | 1.4.3.16 | - | -
quinolinate synthase | Dihydroxyacetone phosphate + Iminoaspartate → 2 Water + hydrogenphosphate + quinolinate(2-) | cytosol | 4.1.99.- | ERR2221326.contigs.RAST.CDS.916 | -
Nicotinate-Nucleotide Diphosphorylase (Carboxylating) | 2 proton + 5-Phospho-alpha-D-ribose 1-diphosphate + quinolinate(2-) → Carbon dioxide + Nicotinate D-ribonucleotide + Diphosphate | cytosol | 2.4.2.19 | ERR2221326.contigs.RAST.CDS.1204 | -
Nicotinate-Nucleotide Adenylyltransferase | ATP + proton + Nicotinate D-ribonucleotide → Deamino-NAD+ + Diphosphate | cytosol | 2.7.7.1, 2.7.7.18 | ERR2221326.contigs.RAST.CDS.5332 | -
NAD synthase (nh3) | ATP + Deamino-NAD+ + Ammonium → AMP + proton + Nicotinamide adenine dinucleotide + Diphosphate | cytosol | 6.3.1.5, 6.3.5.1 | ERR2221326.contigs.RAST.CDS.2552 | -
NAD Synthase (Glutamine-Hydrolysing) | ATP + Deamino-NAD+ + L-glutamine + Water → AMP + L-glutamate + proton + Nicotinamide adenine dinucleotide + Diphosphate | cytosol | 6.3.5.1 | ERR2221326.contigs.RAST.CDS.2552 | -
Nicotinate-nucleotide dimethylbenzimidazole phosphoribosyltransferase | 5,6-Dimethylbenzimidazole + Nicotinate D-ribonucleotide → N1-(5-Phospho-alpha-D-ribosyl)-5,6-dimethylbenzimidazole + proton + Nicotinate | cytosol | 2.4.2.21 | ERR2221326.contigs.RAST.CDS.2288 | -
NAPRTase | proton + Nicotinate + 5-Phospho-alpha-D-ribose 1-diphosphate → Nicotinate D-ribonucleotide + Diphosphate | cytosol | 2.4.2.11 | - | -
Nicotinate D-Ribonucleotide Phosphohydrolase | Water + Nicotinate D-ribonucleotide → Nicotinate D-ribonucleoside + hydrogenphosphate | cytosol | 3.1.3.-, 3.1.3.5 | ERR2221326.contigs.RAST.CDS.4401 or ERR2221326.contigs.RAST.CDS.4578 or ERR2221326.contigs.RAST.CDS.4400 | -
nucleotide phosphatase | proton + Nicotinate + alpha-D-Ribose 1-phosphate ⇌ Nicotinate D-ribonucleoside + hydrogenphosphate | cytosol | 2.4.2.1 | ERR2221326.contigs.RAST.CDS.123 or ERR2221326.contigs.RAST.CDS.219 | -
L-aspartate oxidase | L-aspartate + O2 → Hydrogen peroxide + proton + Iminoaspartate | cytosol | 1.4.3.16 | ERR2221326.contigs.RAST.CDS.1680 | -
NAD Kinase | ATP + Nicotinamide adenine dinucleotide → ADP + proton + Nicotinamide adenine dinucleotide phosphate | cytosol | 2.7.1.23 | ERR2221326.contigs.RAST.CDS.5543 | -
NAD kinase (dTTP) | dTTP + Nicotinamide adenine dinucleotide → dTDP + proton + Nicotinamide adenine dinucleotide phosphate | cytosol | 2.7.1.23 | ERR2221326.contigs.RAST.CDS.5543 | -
Purine-Nucleoside Phosphorylase | hydrogenphosphate + N-Ribosylnicotinamide ⇌ proton + Nicotinamide + alpha-D-Ribose 1-phosphate | cytosol | 2.4.2.-, 2.4.2.1 | ERR2221326.contigs.RAST.CDS.219 or ERR2221326.contigs.RAST.CDS.123 | -